# Il18r1
Organism: Rattus norvegicus

Ligands in cell-cell communication lists:
- Il18 (Interleukin-18): listed by ConnectomeDB2025; inferred from the human pair; PMID 15760905, 25500532, 9325300